Ethanolamine degradation in Thalassospira mesophila

Class: Amine and polyamine degradation. Proteins placed by automatic annotation (unreviewed entries).

Member: ethanolamine ammonia-lyase (EC 4.3.1.7). Genes: eutB (TMES_19265, A0A1Y2KVS5), eutC (TMES_19260, A0A1Y2KVV9)
  ethanolamine = acetaldehyde + NH4(+) [RHEA:15313]
